A KEGG organism pathway
Organism: Natrarchaeobaculum sulfurireducens AArc-Mg (Prokaryotes > Archaea > Methanobacteriota > Natrarchaeobaculum)
Genes are placed on KEGG's reference pathway by orthology. The organism may not use every step.

## Reactions
* 3-Oxopropanoate => Acetyl-CoA. 3-Oxopropanoate + CoA + NAD+ <=> Acetyl-CoA + CO2 + NADH + H+ (R00705, EC 1.2.1.18, 1.2.1.27). Catalysed by malonate-semialdehyde dehydrogenase (acetylating) / methylmalonate-semialdehyde dehydrogenase: AArcMg_2723.
* 3-Oxopropanoate => Acetyl-CoA. 3-Oxopropanoate + CoA + NADP+ <=> Acetyl-CoA + CO2 + NADPH + H+ (R00706, EC 1.2.1.18). Catalysed by malonate-semialdehyde dehydrogenase (acetylating) / methylmalonate-semialdehyde dehydrogenase: AArcMg_2723.
* beta-Alanine <=> 3-Oxopropanoate. beta-Alanine + 2-Oxoglutarate <=> 3-Oxopropanoate + L-Glutamate (R00908, EC 2.6.1.19, 2.6.1.55). Catalysed by 4-aminobutyrate aminotransferase: AArcMg_1677, AArcMg_2885; 4-aminobutyrate aminotransferase / (S)-3-amino-2-methylpropionate transaminase / 5-aminovalerate transaminase: AArcMg_2890; taurine---2-oxoglutarate transaminase: AArcMg_2724.
* beta-Alanine => D-4'-Phosphopantothenate. ATP + (R)-4-Phosphopantoate + beta-Alanine <=> AMP + Diphosphate + D-4'-Phosphopantothenate (R09379, EC 6.3.2.36). Catalysed by 4-phosphopantoate---beta-alanine ligase: AArcMg_0541.
* L-Aspartate => beta-Alanine. L-Aspartate <=> beta-Alanine + CO2 (R00489, EC 4.1.1.11). Catalysed by tyrosine decarboxylase / aspartate 1-decarboxylase: AArcMg_0869.
* 3-Aminopropanal => beta-Alanine. 3-Aminopropanal + NAD+ + H2O <=> beta-Alanine + NADH + H+ (R00904, EC 1.2.1.3). Catalysed by aldehyde dehydrogenase (NAD+): AArcMg_1137.
* 4-Aminobutyraldehyde => 4-Aminobutanoate. 4-Aminobutyraldehyde + NAD+ + H2O <=> 4-Aminobutanoate + NADH + H+ (R02549, EC 1.2.1.3). Catalysed by aldehyde dehydrogenase (NAD+): AArcMg_1137.

Name of this pathway: beta-Alanine metabolism - Natrarchaeobaculum sulfurireducens AArc-Mg
KEGG pathway nag00410
Class: Metabolism > Metabolism of other amino acids
